Glycine, serine and threonine metabolism in Lelliottia amnigena
Subsystem of Lelliottia_amnigena_S34_bc34__testmultiplegenomes_RAST_fbamodel_SEED_model (TheMEMOLab/SalmonMicrobialGenomeAtlas_SMGA), a genome-scale metabolic model of Lelliottia amnigena. It holds 28 reactions and 57 genes.
The model file names no subsystems; reactions are grouped by the subsystem or pathway that their identifiers have in BiGG, VMH, KEGG or MetaCyc, so a group may be only a fragment of its pathway.

reaction | equation | compartment | EC | gene rule | PMID
rxn00337_c0: ATP:L-aspartate 4-phosphotransferase | ATP + L-Aspartate ⇌ ADP + 4-Phospho-L-aspartate | cytosol_0 | 2.7.2.4 | Lelliottia_amnigena_S34_bc34__testmultiplegenomes.RAST.CDS.5117 or Lelliottia_amnigena_S34_bc34__testmultiplegenomes.RAST.CDS.4670 or Lelliottia_amnigena_S34_bc34__testmultiplegenomes.RAST.CDS.4671 or Lelliottia_amnigena_S34_bc34__testmultiplegenomes.RAST.CDS.5573 | -
rxn01643_c0: L-Aspartate-4-semialdehyde:NADP+ oxidoreductase (phosphorylating) | NADPH + H+ + 4-Phospho-L-aspartate → NADP + Phosphate + L-Aspartate4-semialdehyde | cytosol_0 | 1.2.1.11 | Lelliottia_amnigena_S34_bc34__testmultiplegenomes.RAST.CDS.4392 or Lelliottia_amnigena_S34_bc34__testmultiplegenomes.RAST.CDS.4393 | -
rxn01301_c0: L-Homoserine:NAD+ oxidoreductase | NAD + L-Homoserine ⇌ NADH + H+ + L-Aspartate4-semialdehyde | cytosol_0 | 1.1.1.3 | Lelliottia_amnigena_S34_bc34__testmultiplegenomes.RAST.CDS.5573 or Lelliottia_amnigena_S34_bc34__testmultiplegenomes.RAST.CDS.4671 or Lelliottia_amnigena_S34_bc34__testmultiplegenomes.RAST.CDS.4670 | -
rxn01302_c0: L-Homoserine:NADP+ oxidoreductase | NADP + L-Homoserine ⇌ NADPH + H+ + L-Aspartate4-semialdehyde | cytosol_0 | 1.1.1.3 | Lelliottia_amnigena_S34_bc34__testmultiplegenomes.RAST.CDS.4670 or Lelliottia_amnigena_S34_bc34__testmultiplegenomes.RAST.CDS.4671 or Lelliottia_amnigena_S34_bc34__testmultiplegenomes.RAST.CDS.5573 | -
rxn01102_c0: ATP:(R)-glycerate 3-phosphotransferase | ATP + Glycerate → ADP + H+ + 3-Phosphoglycerate | cytosol_0 | 2.7.1.31 | Lelliottia_amnigena_S34_bc34__testmultiplegenomes.RAST.CDS.3582 or Lelliottia_amnigena_S34_bc34__testmultiplegenomes.RAST.CDS.3583 | -
rxn01101_c0: 3-Phospho-D-glycerate:NAD+ 2-oxidoreductase | NAD + 3-Phosphoglycerate ⇌ NADH + H+ + 3-Phosphonooxypyruvate | cytosol_0 | 1.1.1.95 | Lelliottia_amnigena_S34_bc34__testmultiplegenomes.RAST.CDS.3729 | -
rxn02914_c0: 3-Phosphoserine:2-oxoglutarate aminotransferase | 2-Oxoglutarate + phosphoserine ⇌ L-Glutamate + 3-Phosphonooxypyruvate | cytosol_0 | 2.6.1.52 | Lelliottia_amnigena_S34_bc34__testmultiplegenomes.RAST.CDS.552 | -
rxn01833_c0: Aminoacetone:oxygen oxidoreductase(deaminating)(flavin-containing) | H2O + O2 + Aminoacetone → NH3 + H2O2 + 2-Oxopropanal | cytosol_0 | 1.4.3.21, 1.4.3.4 | Lelliottia_amnigena_S34_bc34__testmultiplegenomes.RAST.CDS.646 or Lelliottia_amnigena_S34_bc34__testmultiplegenomes.RAST.CDS.648 or Lelliottia_amnigena_S34_bc34__testmultiplegenomes.RAST.CDS.647 | -
rxn01300_c0: ATP:L-homoserine O-phosphotransferase | ATP + L-Homoserine → ADP + H+ + O-Phospho-L-homoserine | cytosol_0 | 2.7.1.39 | Lelliottia_amnigena_S34_bc34__testmultiplegenomes.RAST.CDS.5574 | -
rxn01069_c0: O phospho L homoserine phosphate lyase adding waterL threonine forming | H2O + O-Phospho-L-homoserine → Phosphate + L-Threonine | cytosol_0 | 4.2.3.1, 4.2.99.2 | Lelliottia_amnigena_S34_bc34__testmultiplegenomes.RAST.CDS.5575 | -
rxn00737_c0: L threonine ammonia lyase 2 oxobutanoate forming | L-Threonine → NH3 + 2-Oxobutyrate | cytosol_0 | 4.3.1.19 | (Lelliottia_amnigena_S34_bc34__testmultiplegenomes.RAST.CDS.4017 or Lelliottia_amnigena_S34_bc34__testmultiplegenomes.RAST.CDS.4018) or Lelliottia_amnigena_S34_bc34__testmultiplegenomes.RAST.CDS.4642 | -
rxn01068_c0: L-Threonine:NAD+ oxidoreductase | NAD + L-Threonine ⇌ NADH + H+ + L-2-Amino-acetoacetate | cytosol_0 | 1.1.1.103 | Lelliottia_amnigena_S34_bc34__testmultiplegenomes.RAST.CDS.4979 | -
rxn00541_c0: L threonine acetaldehyde lyase glycine forming | L-Threonine ⇌ Glycine + Acetaldehyde | cytosol_0 | 4.1.2.5 | Lelliottia_amnigena_S34_bc34__testmultiplegenomes.RAST.CDS.503 or Lelliottia_amnigena_S34_bc34__testmultiplegenomes.RAST.CDS.505 or Lelliottia_amnigena_S34_bc34__testmultiplegenomes.RAST.CDS.504 | -
rxn00692_c0: 5,10-Methylenetetrahydrofolate:glycine hydroxymethyltransferase | H2O + Glycine + 5-10-Methylenetetrahydrofolate ⇌ L-Serine + Tetrahydrofolate | cytosol_0 | 2.1.2.1 | Lelliottia_amnigena_S34_bc34__testmultiplegenomes.RAST.CDS.3237 or Lelliottia_amnigena_S34_bc34__testmultiplegenomes.RAST.CDS.3239 or Lelliottia_amnigena_S34_bc34__testmultiplegenomes.RAST.CDS.3238 | -
rxn00165_c0: L-serine ammonia-lyase | L-Serine → NH3 + Pyruvate | cytosol_0 | 4.2.1.13, 4.3.1.17, 4.3.1.19 | ((Lelliottia_amnigena_S34_bc34__testmultiplegenomes.RAST.CDS.2288 or Lelliottia_amnigena_S34_bc34__testmultiplegenomes.RAST.CDS.2287 or Lelliottia_amnigena_S34_bc34__testmultiplegenomes.RAST.CDS.3599 or Lelliottia_amnigena_S34_bc34__testmultiplegenomes.RAST.CDS.2286) and (Lelliottia_amnigena_S34_bc34__testmultiplegenomes.RAST.CDS.2286 or Lelliottia_amnigena_S34_bc34__testmultiplegenomes.RAST.CDS.2288 or Lelliottia_amnigena_S34_bc34__testmultiplegenomes.RAST.CDS.2287 or Lelliottia_amnigena_S34_bc34__testmultiplegenomes.RAST.CDS.3599)) or (Lelliottia_amnigena_S34_bc34__testmultiplegenomes.RAST.CDS.4017 or Lelliottia_amnigena_S34_bc34__testmultiplegenomes.RAST.CDS.4018) or Lelliottia_amnigena_S34_bc34__testmultiplegenomes.RAST.CDS.4642 | -
rxn01964_c0: L serine hydro lyase adding 1 C indol 3 ylglycerol 3 phosphate L tryptophan and glyceraldehyde 3 phosphate forming | L-Serine + Indoleglycerol phosphate → H2O + L-Tryptophan + Glyceraldehyde3-phosphate | cytosol_0 | 4.2.1.20 | (Lelliottia_amnigena_S34_bc34__testmultiplegenomes.RAST.CDS.2024 or Lelliottia_amnigena_S34_bc34__testmultiplegenomes.RAST.CDS.2023 or Lelliottia_amnigena_S34_bc34__testmultiplegenomes.RAST.CDS.2025) and Lelliottia_amnigena_S34_bc34__testmultiplegenomes.RAST.CDS.2026 | -
rxn15167_c0: L serine hydro lyase adding homocysteine L cystathionine forming | L-Serine + Homocysteine ⇌ H2O + (2R)-2-azaniumyl-4-{[(2R)-2-azaniumyl-2-carboxylatoethyl]sulfanyl}butanoate | cytosol_0 | 4.2.1.22 | Lelliottia_amnigena_S34_bc34__testmultiplegenomes.RAST.CDS.1097 or Lelliottia_amnigena_S34_bc34__testmultiplegenomes.RAST.CDS.1098 | -
rxn06600_c0: S aminomethyldihydrolipoylprotein 6S tetrahydrofolate aminomethyltransferase ammonia forming | Tetrahydrofolate + S-Aminomethyldihydrolipoylprotein → NH3 + 5-10-Methylenetetrahydrofolate + Dihydrolipolprotein | cytosol_0 | 2.1.2.10 | (Lelliottia_amnigena_S34_bc34__testmultiplegenomes.RAST.CDS.3718 or Lelliottia_amnigena_S34_bc34__testmultiplegenomes.RAST.CDS.3717) and Lelliottia_amnigena_S34_bc34__testmultiplegenomes.RAST.CDS.3716 | -
rxn06493_c0: dihydrolipoylprotein:NAD+ oxidoreductase | NAD + Dihydrolipolprotein ⇌ NADH + H+ + Lipoylprotein | cytosol_0 | 1.8.1.4 | Lelliottia_amnigena_S34_bc34__testmultiplegenomes.RAST.CDS.5704 or Lelliottia_amnigena_S34_bc34__testmultiplegenomes.RAST.CDS.5703 | -
rxn06377_c0: glycine lipoylprotein oxidoreductase decarboxylating and acceptor aminomethylating | Glycine + H+ + Lipoylprotein → CO2 + S-Aminomethyldihydrolipoylprotein | cytosol_0 | 1.4.4.2 | Lelliottia_amnigena_S34_bc34__testmultiplegenomes.RAST.CDS.3715 or Lelliottia_amnigena_S34_bc34__testmultiplegenomes.RAST.CDS.3714 or Lelliottia_amnigena_S34_bc34__testmultiplegenomes.RAST.CDS.3713 | -
rxn04142_c0: L-Allothreonine acetaldehyde-lyase | L-Allothreonine ⇌ Glycine + Acetaldehyde | cytosol_0 | 4.1.2.48, 4.1.2.49, 4.1.2.5 | Lelliottia_amnigena_S34_bc34__testmultiplegenomes.RAST.CDS.505 or Lelliottia_amnigena_S34_bc34__testmultiplegenomes.RAST.CDS.503 or Lelliottia_amnigena_S34_bc34__testmultiplegenomes.RAST.CDS.504 | -
rxn00274_c0: Acetyl CoA glycine C acetyltransferase | Acetyl-CoA + Glycine → CoA + L-2-Amino-acetoacetate | cytosol_0 | 2.3.1.29 | Lelliottia_amnigena_S34_bc34__testmultiplegenomes.RAST.CDS.4978 | -
rxn00599_c0: Succinyl-CoA:glycine C-succinyl-transferase(decarboxylating) | H+ + Succinyl-CoA + Glycine → CO2 + 5-Aminolevulinate + CoA | cytosol_0 | 2.3.1.37 | unknown gene | -
rxn00420_c0: O phospho L serine phosphohydrolase | H2O + phosphoserine → Phosphate + L-Serine | cytosol_0 | 3.1.3.3 | Lelliottia_amnigena_S34_bc34__testmultiplegenomes.RAST.CDS.5549 or Lelliottia_amnigena_S34_bc34__testmultiplegenomes.RAST.CDS.5550 | -
rxn00742_c0: L cystathionine cysteine lyase deaminating 2 oxobutanoate forming | H2O + Cystathionine → NH3 + L-Cysteine + 2-Oxobutyrate | cytosol_0 | 4.4.1.1 | Lelliottia_amnigena_S34_bc34__testmultiplegenomes.RAST.CDS.1096 | -
rxn00166_c0: D-serine ammonia-lyase | D-Serine → NH3 + Pyruvate | cytosol_0 | 4.3.1.18 | Lelliottia_amnigena_S34_bc34__testmultiplegenomes.RAST.CDS.4855 | -
rxn01011_c0: D Glycerate NAD plus 2 oxidoreductase | NAD + Glycerate ⇌ NADH + H+ + Hydroxypyruvate | cytosol_0 | 1.1.1.26, 1.1.1.29, 1.1.1.81 | Lelliottia_amnigena_S34_bc34__testmultiplegenomes.RAST.CDS.721 or Lelliottia_amnigena_S34_bc34__testmultiplegenomes.RAST.CDS.722 | -
rxn10770_c0: choline dehydrogenase | NAD + Choline ⇌ NADH + H+ + Betaine aldehyde | cytosol_0 | 1.1.1.1 | Lelliottia_amnigena_S34_bc34__testmultiplegenomes.RAST.CDS.4126 or Lelliottia_amnigena_S34_bc34__testmultiplegenomes.RAST.CDS.5011 or Lelliottia_amnigena_S34_bc34__testmultiplegenomes.RAST.CDS.2136 or Lelliottia_amnigena_S34_bc34__testmultiplegenomes.RAST.CDS.1043 or Lelliottia_amnigena_S34_bc34__testmultiplegenomes.RAST.CDS.1042 or Lelliottia_amnigena_S34_bc34__testmultiplegenomes.RAST.CDS.2135 or Lelliottia_amnigena_S34_bc34__testmultiplegenomes.RAST.CDS.2134 | -

Genes: Lelliottia_amnigena_S34_bc34__testmultiplegenomes.RAST.CDS.5704, Lelliottia_amnigena_S34_bc34__testmultiplegenomes.RAST.CDS.5703, Lelliottia_amnigena_S34_bc34__testmultiplegenomes.RAST.CDS.2288, Lelliottia_amnigena_S34_bc34__testmultiplegenomes.RAST.CDS.2287, Lelliottia_amnigena_S34_bc34__testmultiplegenomes.RAST.CDS.3599, Lelliottia_amnigena_S34_bc34__testmultiplegenomes.RAST.CDS.2286, Lelliottia_amnigena_S34_bc34__testmultiplegenomes.RAST.CDS.4017, Lelliottia_amnigena_S34_bc34__testmultiplegenomes.RAST.CDS.4018, Lelliottia_amnigena_S34_bc34__testmultiplegenomes.RAST.CDS.4642, Lelliottia_amnigena_S34_bc34__testmultiplegenomes.RAST.CDS.5117, Lelliottia_amnigena_S34_bc34__testmultiplegenomes.RAST.CDS.4670, Lelliottia_amnigena_S34_bc34__testmultiplegenomes.RAST.CDS.4671, Lelliottia_amnigena_S34_bc34__testmultiplegenomes.RAST.CDS.5573, Lelliottia_amnigena_S34_bc34__testmultiplegenomes.RAST.CDS.3582, Lelliottia_amnigena_S34_bc34__testmultiplegenomes.RAST.CDS.3583, Lelliottia_amnigena_S34_bc34__testmultiplegenomes.RAST.CDS.3237, Lelliottia_amnigena_S34_bc34__testmultiplegenomes.RAST.CDS.3239, Lelliottia_amnigena_S34_bc34__testmultiplegenomes.RAST.CDS.3238, Lelliottia_amnigena_S34_bc34__testmultiplegenomes.RAST.CDS.646, Lelliottia_amnigena_S34_bc34__testmultiplegenomes.RAST.CDS.648, Lelliottia_amnigena_S34_bc34__testmultiplegenomes.RAST.CDS.647, Lelliottia_amnigena_S34_bc34__testmultiplegenomes.RAST.CDS.4392, Lelliottia_amnigena_S34_bc34__testmultiplegenomes.RAST.CDS.4393, Lelliottia_amnigena_S34_bc34__testmultiplegenomes.RAST.CDS.5574, Lelliottia_amnigena_S34_bc34__testmultiplegenomes.RAST.CDS.5549, Lelliottia_amnigena_S34_bc34__testmultiplegenomes.RAST.CDS.5550, Lelliottia_amnigena_S34_bc34__testmultiplegenomes.RAST.CDS.5575, Lelliottia_amnigena_S34_bc34__testmultiplegenomes.RAST.CDS.3715, Lelliottia_amnigena_S34_bc34__testmultiplegenomes.RAST.CDS.3714, Lelliottia_amnigena_S34_bc34__testmultiplegenomes.RAST.CDS.3713, Lelliottia_amnigena_S34_bc34__testmultiplegenomes.RAST.CDS.3729, Lelliottia_amnigena_S34_bc34__testmultiplegenomes.RAST.CDS.3718, Lelliottia_amnigena_S34_bc34__testmultiplegenomes.RAST.CDS.3717, Lelliottia_amnigena_S34_bc34__testmultiplegenomes.RAST.CDS.3716, Lelliottia_amnigena_S34_bc34__testmultiplegenomes.RAST.CDS.4979, Lelliottia_amnigena_S34_bc34__testmultiplegenomes.RAST.CDS.1096, Lelliottia_amnigena_S34_bc34__testmultiplegenomes.RAST.CDS.4855, Lelliottia_amnigena_S34_bc34__testmultiplegenomes.RAST.CDS.503, Lelliottia_amnigena_S34_bc34__testmultiplegenomes.RAST.CDS.505, Lelliottia_amnigena_S34_bc34__testmultiplegenomes.RAST.CDS.504, Lelliottia_amnigena_S34_bc34__testmultiplegenomes.RAST.CDS.721, Lelliottia_amnigena_S34_bc34__testmultiplegenomes.RAST.CDS.722, Lelliottia_amnigena_S34_bc34__testmultiplegenomes.RAST.CDS.4126, Lelliottia_amnigena_S34_bc34__testmultiplegenomes.RAST.CDS.5011, Lelliottia_amnigena_S34_bc34__testmultiplegenomes.RAST.CDS.2136, Lelliottia_amnigena_S34_bc34__testmultiplegenomes.RAST.CDS.1043, Lelliottia_amnigena_S34_bc34__testmultiplegenomes.RAST.CDS.1042, Lelliottia_amnigena_S34_bc34__testmultiplegenomes.RAST.CDS.2135, Lelliottia_amnigena_S34_bc34__testmultiplegenomes.RAST.CDS.2134, Lelliottia_amnigena_S34_bc34__testmultiplegenomes.RAST.CDS.2024, Lelliottia_amnigena_S34_bc34__testmultiplegenomes.RAST.CDS.2023, Lelliottia_amnigena_S34_bc34__testmultiplegenomes.RAST.CDS.2025, Lelliottia_amnigena_S34_bc34__testmultiplegenomes.RAST.CDS.2026, Lelliottia_amnigena_S34_bc34__testmultiplegenomes.RAST.CDS.4978, Lelliottia_amnigena_S34_bc34__testmultiplegenomes.RAST.CDS.552, Lelliottia_amnigena_S34_bc34__testmultiplegenomes.RAST.CDS.1097, Lelliottia_amnigena_S34_bc34__testmultiplegenomes.RAST.CDS.1098